Gut microbiome atlas model msp_0491: Pentose and glucuronate interconversions
Organism: unclassified Clostridiales 4 (metagenomic species pangenome msp_0491)
11 reactions.
The model file names no subsystems; reactions are grouped by the subsystem or pathway that their identifiers have in BiGG, VMH, KEGG or MetaCyc, so a group may be only a fragment of its pathway.

- H2O + NADP + 2,5-Dioxopentanoate → NADPH + 2-Oxoglutarate + 2 H+ in the cytosol. 2,5-dioxopentanoate:NADP+ 5-oxidoreductase (EC 1.2.1.26), no gene assigned.
- UTP + Glucose-1-phosphate ⇌ PPi + UDP-glucose in the cytosol. UTP:alpha-D-glucose-1-phosphate uridylyltransferase (EC 2.7.7.9), no gene assigned.
- ATP + D-Ribulose → ADP + D-Ribulose5-phosphate in the cytosol. ATP:D-ribulose 5-phosphotransferase (EC 2.7.1.16, 2.7.1.47), no gene assigned.
- ATP + D-Lyxulose → ADP + D-Xylulose5-phosphate in the cytosol. ATP:D-xylulose 5-phosphotransferase (EC 2.7.1.17), no gene assigned.
- L-ribulose-5-phosphate ⇌ D-Xylulose5-phosphate in the cytosol. L-ribulose-5-phosphate 4-epimerase (EC 5.1.3.4), no gene assigned.
- L-Arabinose ⇌ L-Ribulose in the cytosol. L-Arabinose ketol-isomerase (EC 5.3.1.4), no gene assigned.
- ATP + L-Ribulose → ADP + L-ribulose-5-phosphate in the cytosol. ATP:L-ribulose 5-phosphotransferase (EC 2.7.1.16), no gene assigned.
- ATP + L-Lyxulose ⇌ ADP + L-Xylulose 1-phosphate in the cytosol. ATP:L-rhamnulose 1-phosphotransferase (EC 2.7.1.5), no gene assigned.
- D-Mannonate → H2O + 2-keto-3-deoxygluconate in the cytosol. D-mannonate hydro-lyase (EC 4.2.1.8), no gene assigned.
- H2O + Glucuronide → Alcohol + Glucuronate in the cytosol. beta-D-Glucuronoside glucuronosohydrolase (EC 3.2.1.31), no gene assigned.
- Glucuronate ⇌ D-Fructuronate in the cytosol. D-Glucuronate ketol-isomerase (EC 5.3.1.12), no gene assigned.